Cofactor and Prosthetic Group Biosynthesis in Bradyrhizobium lablabi GAS499
Subsystem of EMBL GEMs Bradyrhizobium lablabi GAS499, a genome-scale metabolic model of Bradyrhizobium lablabi GAS499. It holds 124 reactions and 111 genes.
The model file names no subsystems; reactions are grouped by the subsystem or pathway that their identifiers have in BiGG, VMH, KEGG or MetaCyc, so a group may be only a fragment of its pathway.

- Apoprotein + CoA → Acyl carrier protein + H+ + Adenosine 3',5'-bisphosphate in the cytosol. Acyl-carrier protein synthase (EC 2.7.8.7), encoded by WP_079544131.1.
- 4-amino-4-deoxychorismate → 4-Aminobenzoate + H+ + Pyruvate in the cytosol. 4-aminobenzoate synthase (EC 4.1.3.38), encoded by WP_079536425.1.
- 4-Aminobenzoate + 6-hydroxymethyl-dihydropterin pyrophosphate → Dihydropteroate + Diphosphate in the cytosol. Dihydropteroate synthase (EC 2.5.1.15), encoded by WP_079537287.1.
- ATP + Dihydropteroate + L-Glutamate → ADP + 7,8-Dihydrofolate + H+ + Phosphate in the cytosol. Dihydrofolate synthase (EC 6.3.2.17), encoded by WP_079537287.1 or WP_079540271.1.
- 7,8-Dihydrofolate + H+ + NADPH ⇌ NADP+ + 5,6,7,8-Tetrahydrofolate in the cytosol. Dihydrofolate reductase (EC 1.5.1.3), encoded by WP_079538113.1 or WP_079538640.1.
- Glyceraldehyde 3-phosphate + H+ + Pyruvate → CO2 + 1-deoxy-D-xylulose 5-phosphate in the cytosol. 1-deoxy-D-xylulose 5-phosphate synthase (EC 2.2.1.7), no gene assigned.
- 1-deoxy-D-xylulose 5-phosphate + H+ + NADPH → 2-C-methyl-D-erythritol 4-phosphate + NADP+ in the cytosol. 1-deoxy-D-xylulose reductoisomerase (EC 1.1.1.267), encoded by WP_079545923.1.
- 2-C-methyl-D-erythritol 4-phosphate + CTP + H+ → 4-(cytidine 5'-diphospho)-2-C-methyl-D-erythritol + Diphosphate in the cytosol. 2-C-methyl-D-erythritol 4-phosphate cytidylyltransferase (EC 2.7.7.60), no gene assigned.
- 4-(cytidine 5'-diphospho)-2-C-methyl-D-erythritol + ATP → 2-phospho-4-(cytidine 5'-diphospho)-2-C-methyl-D-erythritol + ADP + H+ in the cytosol. 4-(cytidine 5'-diphospho)-2-C-methyl-D-erythritol kinase (EC 2.7.1.148), encoded by WP_079542943.1.
- 2-phospho-4-(cytidine 5'-diphospho)-2-C-methyl-D-erythritol → 2-C-methyl-D-erythritol 2,4-cyclodiphosphate + CMP in the cytosol. 2-C-methyl-D-erythritol 2,4-cyclodiphosphate synthase (EC 4.6.1.12), encoded by WP_079536009.1.
- 2-C-methyl-D-erythritol 2,4-cyclodiphosphate + NADH → 1-hydroxy-2-methyl-2-(E)-butenyl 4-diphosphate + H2O + NAD+ in the cytosol. 2C-methyl-D-erythritol 2,4 cyclodiphosphate dehydratase, encoded by WP_079537468.1 or WP_079539916.1.
- H+ + 1-hydroxy-2-methyl-2-(E)-butenyl 4-diphosphate + NADH → Dimethylallyl diphosphate + H2O + NAD+ in the cytosol. 1-hydroxy-2-methyl-2-(E)-butenyl 4-diphosphate reductase (dmpp) (EC 1.17.1.2), encoded by WP_079537368.1 or WP_079540285.1.
- Dimethylallyl diphosphate + Isopentenyl diphosphate → Geranyl diphosphate + Diphosphate in the cytosol. Dimethylallyltranstransferase (EC 2.5.1.1), encoded by WP_079539899.1 or WP_079545480.1.
- Geranyl diphosphate + Isopentenyl diphosphate → Farnesyl diphosphate + Diphosphate in the cytosol. Geranyltranstransferase (EC 2.5.1.10), encoded by WP_079537377.1 or WP_079539899.1 or WP_079545480.1.
- Farnesyl diphosphate + H2O + Protoheme → Heme O + Diphosphate in the cytosol. Heme O synthase (EC 2.5.1.-), encoded by WP_079539243.1.
- Farnesyl diphosphate + 5 Isopentenyl diphosphate → All-trans-Octaprenyl diphosphate + 5 Diphosphate in the cytosol. Octaprenyl pyrophosphate synthase (EC 2.5.1.90), encoded by WP_079545480.1.
- 1,4-Dihydroxy-2-naphthoate + All-trans-Octaprenyl diphosphate → 2-Demethylmenaquinone 8 + CO2 + H+ + Diphosphate in the cytosol. 1,4-dihydroxy-2-naphthoate octaprenyltransferase, no gene assigned.
- 2-Demethylmenaquinone 8 + S-Adenosyl-L-methionine → S-Adenosyl-L-homocysteine + H+ + Menaquinone 8 in the cytosol. S-adenosylmethione:2-demethylmenaquinone methyltransferase, encoded by WP_079540248.1.
- L-Aspartate + Menaquinone 8 → H+ + Iminoaspartate + Menaquinol 8 in the cytosol. L-aspartate oxidase, encoded by WP_079542956.1.
- Dihydroxyacetone phosphate + Iminoaspartate → 2 H2O + Phosphate + Quinolinate in the cytosol. Quinolinate synthase (EC 2.5.1.72), encoded by WP_079542957.1.
- 2 H+ + 5-Phospho-alpha-D-ribose 1-diphosphate + Quinolinate → CO2 + Nicotinate D-ribonucleotide + Diphosphate in the cytosol. Nicotinate-nucleotide diphosphorylase (carboxylating) (EC 2.4.2.19), encoded by WP_079542955.1.
- Farnesyl diphosphate + 8 Isopentenyl diphosphate → 8 Diphosphate + Undecaprenyl diphosphate in the cytosol. Undecaprenyl diphosphate synthase (EC 2.5.1, 2.5.1.31, 2.5.1.), encoded by WP_079539142.1 or WP_079544312.1.
- H+ + 1-hydroxy-2-methyl-2-(E)-butenyl 4-diphosphate + NADH → H2O + Isopentenyl diphosphate + NAD+ in the cytosol. 1-hydroxy-2-methyl-2-(E)-butenyl 4-diphosphate reductase (ipdp) (EC 1.17.1.2), encoded by WP_079537368.1 or WP_079540285.1.
- 1-deoxy-D-xylulose 5-phosphate + NAD+ + O-Phospho-4-hydroxy-L-threonine → CO2 + H+ + 2 H2O + NADH + Pyridoxine 5'-phosphate + Phosphate in the cytosol. Pyridoxine 5'-phosphate synthase, encoded by WP_079536412.1 and WP_079544130.1.
- O2 + Pyridoxine 5'-phosphate → Hydrogen peroxide + Pyridoxal 5'-phosphate in the cytosol. Pyridoxine 5'-phosphate oxidase (EC 1.4.3.5), encoded by WP_079537832.1.
- D-Alanine + Pyridoxal 5'-phosphate → Pyridoxamine 5'-phosphate + Pyruvate in the cytosol. D-alanine transaminase, encoded by WP_079545893.1.
- H2O + Pyridoxamine 5'-phosphate → Phosphate + Pyridoxamine in the cytosol. Hypothetical enyme (EC 3.1.3.74), no gene assigned.
- ATP + Pyridoxamine → ADP + H+ + Pyridoxamine 5'-phosphate in the cytosol. Pyridoxamine kinase (EC 2.7.1.35), encoded by WP_079536308.1.
- H2O + O2 + Pyridoxamine 5'-phosphate → Hydrogen peroxide + Ammonium + Pyridoxal 5'-phosphate in the cytosol. Pyridoxamine 5'-phosphate oxidase (EC 1.4.3.5), encoded by WP_079537832.1.
- L-Alanine + Pyridoxal 5'-phosphate → Pyridoxamine 5'-phosphate + Pyruvate in the cytosol. Alanine transaminase, encoded by WP_079545893.1.
- H2O + Pyridoxal 5'-phosphate → Phosphate + Pyridoxal in the cytosol. Pyridoxal 5-phosphate phosphatase (EC 3.1.3.74), encoded by WP_079536308.1 or WP_079538307.1.
- ATP + Pyridoxal → ADP + H+ + Pyridoxal 5'-phosphate in the cytosol. Pyridoxal kinase (EC 2.7.1.35), encoded by WP_079536308.1.
- H2O + Pyridoxine 5'-phosphate → Phosphate + Pyridoxine in the cytosol. Pyridoxine 5-phosphate phosphatase (EC 3.1.3.74), encoded by WP_079536308.1 or WP_079538307.1.
- ATP + Pyridoxine → ADP + H+ + Pyridoxine 5'-phosphate in the cytosol. Pyridoxine kinase (EC 2.7.1.35), encoded by WP_079536308.1.
- ATP + L-Cysteine + 1-deoxy-D-xylulose 5-phosphate + L-Tyrosine → 4-Methyl-5-(2-phosphoethyl)-thiazole + L-Alanine + AMP + CO2 + H+ + H2O + Diphosphate + 4-Hydroxy-benzyl alcohol in the cytosol. Thiazole phosphate synthesis, encoded by WP_079538230.1 or WP_079544171.1.
- 2-Methyl-4-amino-5-hydroxymethylpyrimidine diphosphate + 4-Methyl-5-(2-phosphoethyl)-thiazole + H+ → Diphosphate + Thiamin monophosphate in the cytosol. Thiamine-phosphate diphosphorylase (EC 2.5.1.3), encoded by WP_079538231.1.
- ATP + Thiamin monophosphate → ADP + Thiamine diphosphate in the cytosol. Thiamine-phosphate kinase (EC 2.7.4.16), encoded by WP_079544171.1.
- ATP + Dehydroglycine + 1-deoxy-D-xylulose 5-phosphate + H+ + IscS with bound sulfur + NADPH → 4-Methyl-5-(2-phosphoethyl)-thiazole + AMP + CO2 + 2 H2O + IscS sulfur acceptor protein + NADP+ + Diphosphate in the cytosol. Thiazole phosphate synthesis, no gene assigned.
- L-Cysteine + IscS sulfur acceptor protein → L-Alanine + IscS with bound sulfur in the cytosol. ISC Cysteine desulfuration, encoded by WP_079536216.1 or WP_079543497.1.
- IscS with bound sulfur + MoaD Protein with bound AMP + NADH → AMP + IscS sulfur acceptor protein + MoaD Protein with thiocarboxylate + NAD+ in the cytosol. MoaD sulfuration (nadh, assumed), encoded by WP_079542654.1 and WP_079543497.1.
- Cyclic pyranopterin monophosphate + Cu2+ + 2 MoaD Protein with thiocarboxylate → 5 H+ + 2 MoaD Protein with carboxylate + Molybdopterin in the cytosol. Molybdopterin synthase, encoded by WP_079542652.1 and WP_079542654.1.
- ATP + H+ + MoaD Protein with carboxylate → MoaD Protein with bound AMP + Diphosphate in the cytosol. Molybdopterin synthase sulfurylase, no gene assigned.
- ATP + H+ + Molybdopterin → Adenylated molybdopterin + Diphosphate in the cytosol. Molybdopterin adenylyltransferase (EC 2.7.7.75), encoded by WP_079542934.1.
- Molybdenum cofactor + Adenylated molybdopterin → AMP + Bis-molybdenum cofactor + Cu2+ in the cytosol. Bis-molybdenum cofactor synthase, encoded by WP_079538332.1 or WP_079544338.1 or WP_079544928.1.
- Bis-molybdenum cofactor + GTP + H+ → Bis-molybdopterin mono-guanine dinucleotide + Diphosphate in the cytosol. Bis-molybdopterin guanine dinucleotide synthase (single GDP), encoded by WP_079538333.1 or WP_079538334.1 or WP_079544927.1 or (WP_079538333.1 and WP_079538334.1).
- Bis-molybdopterin mono-guanine dinucleotide + GTP + H+ → Bis-molybdopterin guanine dinucleotide + Diphosphate in the cytosol. Bis-molybdopterin guanine dinucleotide synthase, encoded by WP_079538333.1 or WP_079538334.1 or WP_079544927.1 or (WP_079538333.1 and WP_079538334.1).
- 2 H+ + Molybdate + Adenylated molybdopterin → AMP + Cu2+ + H2O + Molybdenum cofactor in the cytosol. Molybdenum cofactor synthase, encoded by WP_079538332.1 or WP_079544338.1 or WP_079544928.1.
- 2-Demethylmenaquinol 8 + S-Adenosyl-L-methionine → S-Adenosyl-L-homocysteine + H+ + Menaquinol 8 in the cytosol. S-adenosylmethione:2-demthylmenaquinole methyltransferase (menaquinone 8) (EC 2.1.1.163), encoded by WP_079540248.1 or WP_079541525.1.
- 5-amino-1-(5-phospho-D-ribosyl)imidazole + H2O → 4-Amino-2-methyl-5-phosphomethylpyrimidine + 2 Formate + 4 H+ in the cytosol. 4-amino-2-methyl-5-phosphomethylpyrimidine synthetase, encoded by WP_079538232.1.
- 4-Amino-2-methyl-5-phosphomethylpyrimidine + ATP → 2-Methyl-4-amino-5-hydroxymethylpyrimidine diphosphate + ADP in the cytosol. Phosphomethylpyrimidine kinase (EC 2.7.4.7), encoded by WP_079543402.1.
- 5-amino-1-(5-phospho-D-ribosyl)imidazole + H2O + NAD+ → 4-Amino-2-methyl-5-phosphomethylpyrimidine + 2 Formate + 3 H+ + NADH in the cytosol. 4-amino-2-methyl-5-phosphomethylpyrimidine synthetase, encoded by WP_079538232.1.
- L-Aspartate + H+ → Beta-Alanine + CO2 in the cytosol. Aspartate 1-decarboxylase (EC 4.1.1.15), encoded by WP_079543447.1.
- Beta-Alanine + ATP + (R)-Pantoate → AMP + H+ + (R)-Pantothenate + Diphosphate in the cytosol. Pantothenate synthase (EC 6.3.2.1), encoded by WP_079544061.1.
- ATP + (R)-Pantothenate → D-4'-Phosphopantothenate + ADP + H+ in the cytosol. Pantothenate kinase (EC 2.7.1.33), encoded by WP_079540435.1.
- L-Aspartate + Ubiquinone-8 → H+ + Iminoaspartate + Ubiquinol-8 in the cytosol. L-aspartate oxidase, encoded by WP_079542956.1.
- L-Aspartate + Fumarate → H+ + Iminoaspartate + Succinate in the cytosol. L-aspartate oxidase (EC 1.5.99), encoded by WP_079542956.1.
- L-Aspartate + O2 → H+ + Hydrogen peroxide + Iminoaspartate in the cytosol. L-aspartate oxidase (EC 1.4.3.16), encoded by WP_079542956.1.
- GTP + H2O → Cyclic pyranopterin monophosphate + Diphosphate in the cytosol. Cyclic pyranopterin monophosphate synthase (EC 4.1.99.18), encoded by WP_079544349.1 and WP_079545343.1.
- D-Ribulose 5-phosphate → 3,4-dihydroxy-2-butanone 4-phosphate + Formate + H+ in the cytosol. 3,4-Dihydroxy-2-butanone-4-phosphate synthase (EC 4.1.99.12), encoded by WP_079537097.1 or WP_079537842.1.
- 4-(1-D-Ribitylamino)-5-aminouracil + 3,4-dihydroxy-2-butanone 4-phosphate → 6,7-Dimethyl-8-(1-D-ribityl)lumazine + 2 H2O + Phosphate in the cytosol. Riboflavin synthase (EC 2.5.1.78), encoded by WP_079542670.1 or (WP_079544168.1 and WP_079544169.1).
- 2 6,7-Dimethyl-8-(1-D-ribityl)lumazine → 4-(1-D-Ribitylamino)-5-aminouracil + Riboflavin in the cytosol. Riboflavin synthase (EC 2.5.1.9), encoded by WP_079542670.1 or WP_079544168.1 or WP_079544169.1 or (WP_079544168.1 and WP_079544169.1).
- ATP + Riboflavin → ADP + FMN + H+ in the cytosol. Riboflavin kinase (EC 2.7.1.26), encoded by WP_079542646.1.
- ATP + FMN + H+ → FAD + Diphosphate in the cytosol. FMN adenylyltransferase (EC 2.7.7.2), encoded by WP_079542646.1.
- FMN + H+ + NADH → Reduced FMN + NAD+ in the cytosol. FMN reductase (EC 1.5.1.42), encoded by WP_079537803.1 or WP_079544827.1.
- FMN + H+ + NADPH → Reduced FMN + NADP+ in the cytosol. FMN reductase (EC 1.5.1.39), encoded by WP_079537803.1.
- D-Erythrose 4-phosphate + H2O + NAD+ ⇌ 4-Phospho-D-erythronate + 2 H+ + NADH in the cytosol. Erythrose 4-phosphate dehydrogenase (EC 1.2.1.72), encoded by WP_079538726.1.
- 4-Phospho-D-erythronate + NAD+ ⇌ H+ + NADH + 2-Oxo-3-hydroxy-4-phosphobutanoate in the cytosol. Erythronate 4-phosphate (4per) dehydrogenase (EC 1.1.1.290), encoded by WP_079538256.1.
- L-Glutamate + 2-Oxo-3-hydroxy-4-phosphobutanoate ⇌ 2-Oxoglutarate + O-Phospho-4-hydroxy-L-threonine in the cytosol. O-Phospho-4-hydroxy-L-threonine:2-oxoglutarate aminotransferase (EC 2.6.1.52), no gene assigned.
- H2O + O-Phospho-4-hydroxy-L-threonine → 4-Hydroxy-L-threonine + Phosphate in the cytosol. 4-Hydroxy-L-threonine synthase (EC 4.2.3.1), encoded by WP_079545209.1.
- 4-Hydroxy-L-threonine + ATP → ADP + H+ + O-Phospho-4-hydroxy-L-threonine in the cytosol. 4-Hydroxy-L-threonine kinase (EC 2.7.1), no gene assigned.
- FAD + H+ + NADH → FADH2 + NAD+ in the cytosol. FAD reductase (EC 1.5.1.45), encoded by WP_079542797.1.
- ATP + GDP → AMP + H+ + Guanosine 3',5'-bis(diphosphate) in the cytosol. GDP diphosphokinase (EC 2.7.6.5), encoded by WP_079544129.1.
- H2O + Guanosine 3',5'-bis(diphosphate) → GDP + Diphosphate in the cytosol. Guanosine-3',5'-bis(diphosphate) 3'-diphosphatase (EC 3.1.7.2), encoded by WP_079536002.1 or WP_079544129.1.
- ATP + L-Cysteine + L-Glutamate → ADP + Gamma-L-Glutamyl-L-cysteine + H+ + Phosphate in the cytosol. Gamma-glutamylcysteine synthetase (EC 6.3.2.2), no gene assigned.
- ATP + Gamma-L-Glutamyl-L-cysteine + Glycine → ADP + Reduced glutathione + H+ + Phosphate in the cytosol. Glutathione synthetase (EC 6.3.2.3), encoded by WP_079540424.1.
- Formaldehyde + Reduced glutathione ⇌ Hydroxymethylglutathione in the cytosol. Formaldehyde glutathione ligase (spontaneous) (EC 4.4.1.22), spontaneous (no gene).
- Hydroxymethylglutathione + NAD+ ⇌ S-Formylglutathione + H+ + NADH in the cytosol. Formaldehyde dehydrogenase (EC 1.1.1, 1.1.1.284), encoded by WP_079539606.1.
- S-Formylglutathione + H2O → Formate + Reduced glutathione + H+ in the cytosol. S-Formylglutathione hydralase (EC 3.1.2.12), encoded by WP_079539610.1.
- Oxidized glutathione + H+ + NADPH ⇌ 2 Reduced glutathione + NADP+ in the cytosol. Glutathione oxidoreductase (EC 1.8.1.7), encoded by WP_079536989.1.
- Reduced glutathione + H2O → Cys-Gly + L-Glutamate in the periplasm. Glutathione hydralase (periplasmic) (EC 3.4.19, 3.4.19.13), encoded by WP_079540679.1.
- GTP + H2O → 2-Amino-4-hydroxy-6-(erythro-1,2,3-trihydroxypropyl)dihydropteridine triphosphate + Formate + H+ in the cytosol. GTP cyclohydrolase I (EC 3.5.4.16), encoded by WP_079543762.1 or WP_079544366.1.
- 2-Amino-4-hydroxy-6-(erythro-1,2,3-trihydroxypropyl)dihydropteridine triphosphate + H2O → Dihydroneopterin monophosphate + H+ + Diphosphate in the cytosol. Dihydroneopterin triphosphate pyrophosphatase (EC 3.6.1.67), encoded by WP_079539846.1 or WP_079540853.1 or WP_079541317.1.
- Dihydroneopterin monophosphate + H2O → Dihydroneopterin + Phosphate in the cytosol. Dihydroneopterin monophosphate dephosphorylase (EC 3.6.1.-), encoded by WP_079540853.1 or WP_079541317.1.
- Dihydroneopterin ⇌ 6-hydroxymethyl dihydropterin + Glycolaldehyde in the cytosol. Dihydroneopterin aldolase reversible (EC 4.1.2.25), encoded by WP_079537288.1.
- 6-hydroxymethyl dihydropterin + ATP → 6-hydroxymethyl-dihydropterin pyrophosphate + AMP + H+ in the cytosol. 6-hydroxymethyl-dihydropterin pyrophosphokinase (EC 2.7.6.3), encoded by WP_079537289.1.
- GTP + 3 H2O → 2,5-Diamino-6-(ribosylamino)-4-(3H)-pyrimidinone 5'-phosphate + Formate + 2 H+ + Diphosphate in the cytosol. GTP cyclohydrolase II (25drapp) (EC 3.5.4.25), encoded by WP_079537842.1.
- 2,5-Diamino-6-(ribosylamino)-4-(3H)-pyrimidinone 5'-phosphate + H+ + H2O → 5-Amino-6-(5'-phosphoribosylamino)uracil + Ammonium in the cytosol. Diaminohydroxyphosphoribosylaminopryrimidine deaminase (25drapp) (EC 3.5.4.26), encoded by WP_079544167.1.
- 5-Amino-6-(5'-phosphoribosylamino)uracil + H+ + NADPH → 5-Amino-6-(5'-phosphoribitylamino)uracil + NADP+ in the cytosol. 5-amino-6-(5-phosphoribosylamino)uracil reductase (EC 1.1.1.193), encoded by WP_079544167.1.
- 5-Amino-6-(5'-phosphoribitylamino)uracil + H2O → 4-(1-D-Ribitylamino)-5-aminouracil + Phosphate in the cytosol. Pyrimidine phosphatase (EC 3.1.3.-), no gene assigned.
- ATP + GTP → AMP + Guanosine 3'-diphosphate 5'-triphosphate + H+ in the cytosol. GTP diphosphokinase (EC 2.7.6.5), encoded by WP_079544129.1.
- Guanosine 3'-diphosphate 5'-triphosphate + H2O → GTP + Diphosphate in the cytosol. Guanosine 3'-diphosphate 5'-triphosphate 3'-diphosphatase (EC 3.1.7.2), encoded by WP_079536002.1 or WP_079544129.1.
- 4-Amino-5-hydroxymethyl-2-methylpyrimidine + ATP → 4-Amino-2-methyl-5-phosphomethylpyrimidine + ADP + H+ in the cytosol. Hydroxymethylpyrimidine kinase (ATP) (EC 2.7.1.49), encoded by WP_079536308.1 or WP_079543402.1.
- Chorismate ⇌ Isochorismate in the cytosol. Isochorismate synthase (EC 5.4.4.2), no gene assigned.
- 3-Methyl-2-oxobutanoate + H2O + 5,10-Methylenetetrahydrofolate → 2-Dehydropantoate + 5,6,7,8-Tetrahydrofolate in the cytosol. 3-methyl-2-oxobutanoate hydroxymethyltransferase (EC 2.1.2.11), encoded by WP_079536483.1.
- 2-Dehydropantoate + H+ + NADPH → NADP+ + (R)-Pantoate in the cytosol. 2-dehydropantoate 2-reductase (EC 1.1.1.169), encoded by WP_079538064.1 or WP_079540137.1 or WP_079543692.1.
- H2O + NAD+ → AMP + 2 H+ + NMN in the cytosol. NAD diphosphatase (EC 3.6.1.9), encoded by WP_079538167.1 or WP_079545025.1.
- H2O + NMN → H+ + Nicotinamide + Alpha-D-Ribose 5-phosphate in the cytosol. NMN nucleosidase (EC 3.2.2.14), no gene assigned.
- H2O + Nicotinamide → Nicotinate + Ammonium in the cytosol. Nicotinamidase (EC 3.5.1.19), encoded by WP_079541017.1 or WP_079544793.1.
- ATP + H2O + Nicotinate + 5-Phospho-alpha-D-ribose 1-diphosphate → ADP + Nicotinate D-ribonucleotide + Phosphate + Diphosphate in the cytosol. Nicotinic acid mononucleotide pyrophosphorylase (EC 6.3.4.21), encoded by WP_079540932.1.
- ATP + NAD+ → ADP + H+ + NADP+ in the cytosol. NAD kinase (EC 2.7.1.23), encoded by WP_079543768.1.
- H2O + NAD+ → ADPribose + H+ + Nicotinamide in the cytosol. NAD nucleosidase (EC 3.5.1.-), no gene assigned.
- ATP + Deamino-NAD+ + Ammonium → AMP + H+ + NAD+ + Diphosphate in the cytosol. NAD synthase (nh3) (EC 6.3.1.5), encoded by WP_079536970.1.
- N-((R)-4-Phosphopantothenoyl)-L-cysteine + H+ → CO2 + Pantetheine 4'-phosphate in the cytosol. Phosphopantothenoylcysteine decarboxylase (EC 4.1.1.36), encoded by WP_079540252.1.
- ATP + H+ + Pantetheine 4'-phosphate → Dephospho-CoA + Diphosphate in the cytosol. Pantetheine-phosphate adenylyltransferase (EC 2.7.7.3), encoded by WP_079544447.1.
- ATP + Dephospho-CoA → ADP + CoA + H+ in the cytosol. Dephospho-CoA kinase (EC 2.7.1.24), encoded by WP_079545102.1.
- ATP + N Ribosylnicotinamide C11H15N2O5 → ADP + H+ + NMN in the cytosol. Ribosylnicotinamide kinase (EC 2.7.1.22), encoded by WP_079536274.1.
- 2-Succinyl-6-hydroxy-2,4-cyclohexadiene-1-carboxylate → H2O + O-Succinylbenzoate in the cytosol. O-succinylbenzoate-CoA synthase (EC 4.2.1.113), encoded by WP_079544242.1.
- ATP + CoA + O-Succinylbenzoate → AMP + Diphosphate + O-Succinylbenzoyl-CoA in the cytosol. O-succinylbenzoate-CoA ligase (EC 6.2.1.26), encoded by WP_079544428.1.
- O-Succinylbenzoyl-CoA → CoA + 1,4-Dihydroxy-2-naphthoate in the cytosol. Naphthoate synthase (EC 4.1.3.36), encoded by WP_079543272.1.
- S-Adenosyl-L-methionine + NADPH + L-Tyrosine → P-Cresol + 5'-Deoxyadenosine + Dehydroglycine + H+ + L-Methionine + NADP+ in the cytosol. Tyrosine lyase (EC 4.1.99.19), encoded by WP_079538230.1.
- 5'-Deoxyadenosine + H2O → 5'-deoxyribose + Adenine in the cytosol. 5'-deoxyadenosine nuclosidase, encoded by WP_079537979.1.
- Coproporphyrinogen III + 2 H+ + O2 → 2 CO2 + 2 H2O + Protoporphyrinogen IX in the cytosol. Coproporphyrinogen oxidase (O2 required) (EC 1.3.3.3), encoded by WP_079545472.1.
- 1.5 O2 + Protoporphyrinogen IX → 3 H2O + Protoporphyrin in the cytosol. Protoporphyrinogen oxidase (aerobic) (EC 1.3.3.4), encoded by WP_079539879.1 or WP_079540476.1 or WP_079543867.1.
- Fe2+ + Protoporphyrin → 2 H+ + Protoheme in the cytosol. Ferrochelatase (EC 4.99.1.1), encoded by WP_079542487.1.
- L-Glutamate 1-semialdehyde ⇌ 5-Amino-4-oxopentanoate in the cytosol. Glutamate-1-semialdehyde aminotransferase (EC 5.4.3.8), encoded by WP_079538435.1 or WP_079544907.1.
- 2 5-Amino-4-oxopentanoate → H+ + 2 H2O + Porphobilinogen in the cytosol. Porphobilinogen synthase (EC 4.2.1.24), encoded by WP_079544161.1.
- H2O + 4 Porphobilinogen → Hydroxymethylbilane + 4 Ammonium in the cytosol. Hydroxymethylbilane synthase (EC 4.3.1.8), encoded by WP_079545456.1.
- Hydroxymethylbilane → H2O + Uroporphyrinogen III in the cytosol. Uroporphyrinogen-III synthase (EC 4.2.1.75), encoded by WP_079539264.1.
- 2 S-Adenosyl-L-methionine + Uroporphyrinogen III → 2 S-Adenosyl-L-homocysteine + Dihydrosirohydrochlorin + H+ in the cytosol. Uroporphyrinogen methyltransferase (EC 2.1.1.107), encoded by WP_079539264.1 or WP_079545742.1.
- Dihydrosirohydrochlorin + NAD+ → H+ + NADH + Sirohydrochlorin in the cytosol. Sirohydrochlorin dehydrogenase (NAD) (EC 1.3.1.76), encoded by WP_079539264.1 or WP_079545742.1.
- Fe2+ + Sirohydrochlorin → 3 H+ + Siroheme in the cytosol. Sirohydrochlorin ferrochelatase (EC 4.99.1.4), encoded by WP_079539264.1 or WP_079545742.1.
- 4 H+ + Uroporphyrinogen III → 4 CO2 + Coproporphyrinogen III in the cytosol. Uroporphyrinogen decarboxylase (uroporphyrinogen III) (EC 4.1.1.37), encoded by WP_079542833.1.
- L-Glutamyl-tRNA(Glu) + H+ + NADPH → L-Glutamate 1-semialdehyde + NADP+ + TRNA (Glu) in the cytosol. Glutamyl-tRNA reductase (EC 1.2.1.70), no gene assigned.
- ATP + L-Glutamate + TRNA (Glu) → AMP + L-Glutamyl-tRNA(Glu) + Diphosphate in the cytosol. Glutamyl-tRNA synthetase (EC 6.1.1.24), encoded by WP_079544331.1 or WP_079545271.1.

Genes: WP_079545209.1, WP_079537979.1, WP_079544131.1, WP_079536425.1, WP_079545893.1, WP_079540248.1, WP_079541525.1, WP_079538232.1, WP_079544167.1, WP_079543447.1, WP_079542956.1, WP_079538332.1, WP_079544338.1, WP_079544928.1, WP_079538333.1, WP_079538334.1, WP_079544927.1, WP_079542943.1, WP_079544349.1, WP_079545343.1, WP_079545472.1, WP_079537097.1, WP_079537842.1, WP_079538113.1, WP_079538640.1, WP_079537287.1, WP_079540271.1, WP_079537288.1, WP_079539899.1, WP_079545480.1, WP_079537368.1, WP_079540285.1, WP_079540853.1, WP_079541317.1, WP_079539846.1, WP_079545102.1, WP_079538064.1, WP_079540137.1, WP_079543692.1, WP_079545923.1, WP_079538726.1, WP_079542797.1, WP_079539606.1, WP_079542487.1, WP_079542646.1, WP_079537803.1, WP_079544827.1, WP_079538435.1, WP_079544907.1, WP_079544129.1, WP_079536002.1, WP_079544331.1, WP_079545271.1, WP_079537377.1, WP_079536989.1, WP_079540679.1, WP_079540424.1, WP_079543762.1, WP_079544366.1, WP_079539243.1, WP_079545456.1, WP_079536308.1, WP_079543402.1, WP_079537289.1, WP_079536216.1, WP_079543497.1, WP_079537468.1, WP_079539916.1, WP_079536009.1, WP_079542654.1, WP_079536483.1, WP_079542934.1, WP_079542652.1, WP_079538167.1, WP_079545025.1, WP_079543768.1, WP_079536970.1, WP_079540932.1, WP_079541017.1, WP_079544793.1, WP_079542955.1, WP_079543272.1, WP_079544061.1, WP_079537832.1, WP_079536412.1, WP_079544130.1, WP_079538307.1, WP_079538256.1, WP_079540435.1, WP_079544161.1, WP_079540252.1, WP_079539879.1, WP_079540476.1, WP_079543867.1, WP_079544447.1, WP_079542957.1, WP_079542670.1, WP_079544168.1, WP_079544169.1, WP_079536274.1, WP_079539610.1, WP_079539264.1, WP_079545742.1, WP_079544428.1, WP_079544242.1, WP_079538230.1, WP_079544171.1, WP_079538231.1, WP_079539142.1, WP_079544312.1, WP_079542833.1